Metabolic network seed_Seed190650_1 of Caulobacter vibrioides (strain ATCC 19089 / CIP 103742 / CB 15) (Caulobacter crescentus): one group of reactions.

- O-Phospho-4-hydroxy-L-threonine:2-oxoglutarate aminotransferase (rxn03445): 2-oxoglutarate + 4-(phosphooxy)-L-threonine <=> (R)-3-hydroxy-2-oxo-4-phosphooxybutanoate + L-glutamate [cytoplasm]. Genes: peg.3190
- N-Succinyl-L-2,6-diaminoheptanedioate:2-oxoglutarate amino-transferase (rxn03087): 2-oxoglutarate + N-succinyl-(2S,6S)-2,6-diaminopimelate <=> (S)-2-succinylamino-6-oxoheptanedioate + L-glutamate [cytoplasm]
- L-Serine:pyruvate aminotransferase (rxn00422): L-alanine + 3-hydroxypyruvate <=> pyruvate + L-serine [cytoplasm]. Genes: peg.2585
- L-Valine:pyruvate aminotransferase (rxn00904): L-alanine + 3-methyl-2-oxobutanoate <=> L-valine + pyruvate [cytoplasm]. Genes: peg.2145
- pyridoxine 5'-phosphate synthase (rxn04070): 3-amino-2-oxopropyl phosphate + 1-deoxy-D-xylulose 5-phosphate => H(+) + pyridoxine 5'-phosphate + phosphate + 2 H2O [cytoplasm]. Genes: peg.1548
- L-Phenylalanine:2-oxoglutarate aminotransferase (rxn00493): 2-oxoglutarate + L-phenylalanine <=> 3-phenylpyruvate + L-glutamate [cytoplasm]. Genes: peg.1067 or peg.2517
- L-Alanine:3-oxopropanoate aminotransferase (rxn02925): L-alanine + 2-methyl-3-oxopropanoate <=> (S)-3-amino-2-methylpropanoate + pyruvate [cytoplasm]. Genes: peg.3106 or peg.3117
- L-tyrosine:2-oxoglutarate aminotransferase (rxn00527): 2-oxoglutarate + L-tyrosine <=> 3-(4-hydroxyphenyl)pyruvate + L-glutamate [cytoplasm]. Genes: peg.2517
- L-glutamine:D-fructose-6-phosphate isomerase (deaminating) (rxn00555): beta-D-fructose 6-phosphate + L-glutamine <=> alpha-D-glucosamine 6-phosphate + L-glutamate [cytoplasm]. Genes: peg.117
- L-arogenate:2-oxoglutarate aminotransferase (rxn01270): L-aspartate + prephenate <=> oxaloacetate + L-arogenate [cytoplasm]. Genes: peg.1067 or peg.2206
- 4-Hydroxy-L-glutamate:2-oxoglutarate aminotransferase (rxn02339): 4-hydroxy-2-oxoglutarate + L-glutamate <=> 2-oxoglutarate + (4S)-4-hydroxy-L-glutamate [cytoplasm]. Genes: peg.1375
- S-Adenosyl-L-methionine:8-amino-7-oxononanoate aminotransferase (rxn02312): (7R,8S)-7,8-diammoniononanoate + S-adenosyl-4-methylsulfanyl-2-oxobutanoate <=> S-adenosyl-L-methionine + (8S)-8-amino-7-oxononanoate [cytoplasm]. Genes: peg.1568
- 3-Phosphoserine:2-oxoglutarate aminotransferase (rxn02914): O-phospho-L-serine + 2-oxoglutarate <=> 3-phosphooxypyruvate + L-glutamate [cytoplasm]. Genes: peg.3190
- L-Isoleucine:2-oxoglutarate aminotransferase (rxn01575): (S)-3-methyl-2-oxopentanoate + L-glutamate <=> L-isoleucine + 2-oxoglutarate [cytoplasm]. Genes: peg.2903
- L-Aspartate:2-oxoglutarate aminotransferase (rxn00260): L-aspartate + 2-oxoglutarate <=> oxaloacetate + L-glutamate [cytoplasm]. Genes: peg.1375
- L-Leucine:2-oxoglutarate aminotransferase (rxn00806): L-leucine + 2-oxoglutarate <=> 4-methyl-2-oxopentanoate + L-glutamate [cytoplasm]. Genes: peg.2903
- N2-Acetyl-L-ornithine:2-oxoglutarate aminotransferase (rxn01637): N-acetyl-L-glutamate 5-semialdehyde + L-glutamate <=> 2-oxoglutarate + N(2)-acetyl-L-ornithine [cytoplasm]. Genes: peg.582 or peg.2226
- chorismate:L-glutamine aminotransferase (rxn01257): 4-amino-4-deoxychorismate + L-glutamate <=> chorismate + L-glutamine [cytoplasm]. Genes: peg.1884 or peg.2927
- L-Alanine:glyoxylate aminotransferase (rxn00272): L-alanine + glyoxylate <=> pyruvate + glycine [cytoplasm]. Genes: peg.2585
- D-Alanine:2-oxoglutarate aminotransferase (rxn00849): D-alanine + 2-oxoglutarate <=> pyruvate + D-glutamate [cytoplasm]. Genes: peg.1732
- 5-Amino-2-oxopentanoate:2-oxoglutarate aminotransferase (rxn02320): 2-oxoglutarate + L-histidinol phosphate <=> 3-(imidazol-4-yl)-2-oxopropyl phosphate + L-glutamate [cytoplasm]. Genes: peg.2517
- L-Alanine:3-oxopropanoate aminotransferase (rxn00656): L-alanine + 3-oxopropanoate <=> beta-alanine + pyruvate [cytoplasm]. Genes: peg.3106 or peg.3117
- L-Valine:2-oxoglutarate aminotransferase (rxn00903): L-valine + 2-oxoglutarate <=> 3-methyl-2-oxobutanoate + L-glutamate [cytoplasm]. Genes: peg.2903

Group: Transferases: transferring nitrogenous groups (EC 2.6)
